Pathway: C5-Branched dibasic acid metabolism - Streptococcus viridans
KEGG pathway svf00660
Organism: Streptococcus viridans (Prokaryotes > Bacteria > Bacilli > Streptococcus)
The steps and any description are KEGG's general ones. This genome's genes are matched to them by orthology.
Class: Metabolism > Carbohydrate metabolism

Isoleucine biosynthesis, pyruvate => 2-oxobutanoate (module M00535, partly present)
1) Pyruvate => (R)-2-Methylmalate. Reaction R07399. No gene is listed for this step.
2) (R)-2-Methylmalate <=> 2-Methylmaleate. (R)-2-Methylmalate <=> 2-Methylmaleate + H2O (R03896, EC 4.2.1.35). Catalysed by 3-isopropylmalate/(R)-2-methylmalate dehydratase large subunit: leuC (NCTC3166_00965); 3-isopropylmalate/(R)-2-methylmalate dehydratase small subunit: leuD (NCTC3166_00966).
3) 2-Methylmaleate <=> D-erythro-3-Methylmalate. 2-Methylmaleate + H2O <=> D-erythro-3-Methylmalate (R03898, EC 4.2.1.35). Catalysed by 3-isopropylmalate/(R)-2-methylmalate dehydratase large subunit: leuC; 3-isopropylmalate/(R)-2-methylmalate dehydratase small subunit: leuD.
4) D-erythro-3-Methylmalate <=> 2-Oxobutanoate. 2-Oxobutanoate + CO2 + NADH + H+ <=> D-erythro-3-Methylmalate + NAD+ (R00994, EC 1.1.1.85). Catalysed by 3-isopropylmalate dehydrogenase: leuB (NCTC3166_00963).

Further reactions
- Pyruvate => (S)-2-Acetolactate. (S)-2-Acetolactate + CO2 <=> 2 Pyruvate (R00226, EC 2.2.1.6). Catalysed by acetolactate synthase I/II/III large subunit: ilvB (NCTC3166_00411); acetolactate synthase I/III small subunit: ilvH (NCTC3166_00412).
- (S)-2-Acetolactate => (R)-Acetoin. (S)-2-Acetolactate <=> (R)-Acetoin + CO2 (R02948, EC 4.1.1.5). Catalysed by acetolactate decarboxylase: aldB (NCTC3166_01353).
